EMBL GEMs Hyphomonas adhaerens MHS 3: Folate Metabolism
Organism: Hyphomonas adhaerens MHS 3
17 reactions and 13 genes.
The model file names no subsystems; reactions are grouped by the subsystem or pathway that their identifiers have in BiGG, VMH, KEGG or MetaCyc, so a group may be only a fragment of its pathway.

- 2-Amino-4-hydroxy-6-(erythro-1,2,3-trihydroxypropyl)dihydropteridine triphosphate + 3 H2O → Dihydroneopterin + 2 H+ + 3 Phosphate in the cytosol. Alkaline phosphatase  Dihydroneopterin (EC 3.1.3.1), encoded by WP_035569779.1.
- Glycolaldehyde + H2O + NAD+ → Glycolate + 2 H+ + NADH in the cytosol. Glycolaldehyde dehydrogenase (EC 1.2.1.21), encoded by WP_051596111.1.
- ATP + 2 Amino 4 hydroxy 6 hydroxymethyl 7 8 dihydropteridine → AMP + H+ + 2 Amino 4 hydroxy 6 hydroxymethyl 7 8 dihydropteridine diphosphate in the cytosol. 2-amino-4-hydroxy-6-hydroxymethyldihydropteridine diphosphokinase, encoded by WP_035572683.1 or WP_084331979.1.
- 4-Aminobenzoate + 2 Amino 4 hydroxy 6 hydroxymethyl 7 8 dihydropteridine diphosphate → Dihydropteroate + Diphosphate in the cytosol. Dihydropteroate synthase (EC 2.5.1.15), encoded by WP_035572686.1.
- 5,10-Methylenetetrahydrofolate + NADP+ ⇌ 5,10-Methenyltetrahydrofolate + NADPH in the cytosol. Methylenetetrahydrofolate dehydrogenase (NADP) (EC 1.5.1.5), encoded by WP_035570171.1.
- H2O + 5,10-Methenyltetrahydrofolate ⇌ 10-Formyltetrahydrofolate + H+ in the cytosol. Methenyltetrahydrofolate cyclohydrolase (EC 3.5.4.9), encoded by WP_035569953.1 or WP_035570171.1.
- 10-Formyltetrahydrofolate + H2O → Formate + H+ + 5,6,7,8-Tetrahydrofolate in the cytosol. Formyltetrahydrofolate deformylase (EC 3.5.1.10), encoded by WP_035570483.1.
- ATP + Formate + 5,6,7,8-Tetrahydrofolate → 10-Formyltetrahydrofolate + ADP + Phosphate in the cytosol. Formate-tetrahydrofolate ligase (EC 6.3.4.3), encoded by WP_035569953.1.
- H2O + 5,10-Methenyltetrahydrofolate → 5-Formyltetrahydrofolate + H+ in the cytosol. Tetrahydrofolate aminomethyltransferase (EC 2.1.2.10), encoded by WP_035572337.1.
- 5-Formyltetrahydrofolate + H+ → H2O + 5,10-Methenyltetrahydrofolate in the cytosol. Aminomethyltransferase (EC 2.1.2.10), encoded by WP_035571244.1.
- 5-Formyltetrahydrofolate + ATP → ADP + 5,10-Methenyltetrahydrofolate + Phosphate in the cytosol. 5 formethyltetrahydrofolate cyclo ligase (EC 6.3.3.2), encoded by WP_035571244.1.
- 5-Formyltetrahydrofolate + L-Glutamate + H+ → 5,6,7,8-Tetrahydrofolate + N-Formyl-L-glutamate in the cytosol. 5-Formyltetrahydrofolate (EC 2.1.2.5), no gene assigned.
- 5,10-Methylenetetrahydrofolate + NAD+ → 5,10-Methenyltetrahydrofolate + NADH in the cytosol. Methylenetetrahydrofolate dehydrogenase  NAD (EC 1.5.1.15), encoded by WP_035570465.1.
- 2 H+ + 5,10-Methylenetetrahydrofolate + NADH → 5-Methyltetrahydrofolate + NAD+ in the cytosol. 5,10-methylenetetrahydrofolate reductase (NADH) (EC 1.5.1.20), encoded by WP_084331898.1.
- H+ + 5,10-Methylenetetrahydrofolate + NADH → 5-Methyltetrahydrofolate + NAD+ in the cytosol. 5,10-methylenetetrahydrofolate reductase (NADH) (EC 1.5.1.20), encoded by WP_084331898.1.
- 7,8-Dihydrofolate + NADP+ ⇌ NADPH + Folate in the cytosol. Dihydrofolate reductase, encoded by WP_035569021.1.
- NADPH + Folate → 7,8-Dihydrofolate + NADP+ in the cytosol. Folate reductase (EC 1.5.1.3), encoded by WP_035569021.1.